Penicillin and cephalosporin biosynthesis - Sporothrix schenckii
KEGG pathway ssck00311
Organism: Sporothrix schenckii (Eukaryotes > Fungi > Ascomycetes > Sordariomycetes)
Derived from the reference map by orthology, which does not show that the pathway is active here.
Class: Metabolism > Biosynthesis of other secondary metabolites

Reactions
  Cephalosporin C => (7R)-7-(5-Carboxy-5-oxopentanoyl)aminocephalosporinate. Cephalosporin C + H2O + Oxygen <=> (7R)-7-(5-Carboxy-5-oxopentanoyl)aminocephalosporinate + Ammonia + Hydrogen peroxide (R07400, EC 1.4.3.3). Catalysed by D-amino-acid oxidase: SPSK_09289, SPSK_09463, SPSK_09377, SPSK_00810.

Other genes on the map
  SPSK_09429: isopenicillin-N N-acyltransferase [K19200]
  SPSK_06390: isopenicillin-N N-acyltransferase [K19200]
  SPSK_07564: hypothetical protein [K19200]
